L-lysine biosynthesis via DAP pathway in Limnospira maxima CS-328

Class: Amino-acid biosynthesis. Proteins placed by automatic annotation (unreviewed entries).

Sub-pathway: (S)-tetrahydrodipicolinate from L-aspartate
Step 1 of 4: aspartate kinase (EC 2.7.2.4). Genes: AmaxDRAFT_3720 (B5W4M6)
  L-aspartate + ATP = 4-phospho-L-aspartate + ADP [RHEA:23776]
Step 2 of 4: aspartate-semialdehyde dehydrogenase (EC 1.2.1.11). Genes: asd (AmaxDRAFT_2601, B5W1F5)
  L-aspartate 4-semialdehyde + phosphate + NADP(+) = 4-phospho-L-aspartate + NADPH + H(+) [RHEA:24284]
Step 3 of 4: 4-hydroxy-tetrahydrodipicolinate synthase (EC 4.3.3.7). Genes: AmaxDRAFT_2600 (B5W1F4)
  L-aspartate 4-semialdehyde + pyruvate = (2S,4S)-4-hydroxy-2,3,4,5-tetrahydrodipicolinate + H2O + H(+) [RHEA:34171]
Step 4 of 4: 4-hydroxy-tetrahydrodipicolinate reductase (EC 1.17.1.8). Genes: dapB (AmaxDRAFT_0023, B5VUP2)
  (S)-2,3,4,5-tetrahydrodipicolinate + NAD(+) + H2O = (2S,4S)-4-hydroxy-2,3,4,5-tetrahydrodipicolinate + NADH + H(+) [RHEA:35323]
  (S)-2,3,4,5-tetrahydrodipicolinate + NADP(+) + H2O = (2S,4S)-4-hydroxy-2,3,4,5-tetrahydrodipicolinate + NADPH + H(+) [RHEA:35331]

Sub-pathway: LL-2,6-diaminopimelate from (S)-tetrahydrodipicolinate (aminotransferase route)
Step 1 of 1: LL-diaminopimelate aminotransferase (EC 2.6.1.83). Genes: dapL (AmaxDRAFT_5047, B5W8E7)
  (2S,6S)-2,6-diaminopimelate + 2-oxoglutarate = (S)-2,3,4,5-tetrahydrodipicolinate + L-glutamate + H2O + H(+) [RHEA:23988]

Sub-pathway: DL-2,6-diaminopimelate from LL-2,6-diaminopimelate
Step 1 of 1: diaminopimelate epimerase (EC 5.1.1.7). Genes: dapF (AmaxDRAFT_3634, B5W4D7)
  (2S,6S)-2,6-diaminopimelate = meso-2,6-diaminopimelate [RHEA:15393]

Sub-pathway: L-lysine from DL-2,6-diaminopimelate
Step 1 of 1: diaminopimelate decarboxylase (EC 4.1.1.20). Genes: lysA (AmaxDRAFT_4185, B5W5Y6)
  meso-2,6-diaminopimelate + H(+) = L-lysine + CO2 [RHEA:15101]
